Lanosterol biosynthesis in Aspergillus clavatus NRRL 1

Class: Terpene metabolism. Proteins placed by automatic annotation (unreviewed entries).

Sub-pathway: lanosterol from farnesyl diphosphate
Step 1 of 3: squalene synthase (EC 2.5.1.21). Genes: ACLA_066340 (A1CGB8)
  2 (2E,6E)-farnesyl diphosphate + NADPH + H(+) = squalene + 2 diphosphate + NADP(+) [RHEA:32295]
  2 (2E,6E)-farnesyl diphosphate + NADH + H(+) = squalene + 2 diphosphate + NAD(+) [RHEA:32299]
Step 2 of 3: squalene monooxygenase (EC 1.14.14.17). Genes: ACLA_012730 (A1CAS7)
  squalene + reduced [NADPH--hemoprotein reductase] + O2 = (S)-2,3-epoxysqualene + oxidized [NADPH--hemoprotein reductase] + H2O + H(+) [RHEA:25282]
